Cytosolic sulfonation of small molecules

Organism: Danio rerio
Source: Reactome R-DRE-156584; GO: 3'-phosphoadenosine 5'-phosphosulfate metabolic process (GO:0050427)

Inferred computationally, by protein orthology, from the curated human pathway; names of forms and residue numbers follow that pathway's proteins.

PMID: 12372849, 16322073, 9034160, 15167709, 11154739, 10503886

Parent pathway: Phase II - Conjugation of compounds

Steps, following the curated links (steps without a link are placed after those that make their inputs):

Step 1. ABHD14B hydrolyses PNPB
Inputs: PNPB + H2O
Outputs: PNP + BUT
Takes place in: cytosol
Enzyme or catalyst: abhd14b, hydrolase activity (EC 3)
Where:
  PNPB = p-nitrophenyl butyrate
  PNP = 4-nitrophenol
  BUT = butyrate
PMID: 14672934
Next: step 2

Step 2. p-nitrophenol + PAPS => p-nitrophenol sulfate + PAP
Inputs: PNP + PAPS
Outputs: PAP + p-nitrophenol sulfate
Takes place in: cytosol
Enzyme or catalyst: SULT1A1,A2,C2,4A1, aryl sulfotransferase activity (EC 2.8.2.1)
Where:
  PAPS = 3'-phosphonato-5'-adenylyl sulfate(4-)
  PAP = adenosine 3',5'-bismonophosphate(4-)
  p-nitrophenol sulfate = 4-nitrophenyl hydrogen sulfate
  SULT1A1,A2,C2,4A1 = any of SULT1A1 dimer, SULT1C4 dimer, SULT4A1 dimer
  SULT1A1 dimer = complex of 2 Homologues of SULT1A1
  Homologues of SULT1A1 = any of sult1st7(1-295), sult1st5(1-295), sult1st6(1-295), SULT1A1 (sult1st1), SULT1A1 (sult1st3), SULT1A1 (sult1st2)
  SULT1C4 dimer = complex of 2 sult1st6(1-302)
  SULT4A1 dimer = complex of 2 sult4a1
PMID: 12039030, 9852044, 8697101, 9566739
Follows, from another pathway: adenylyl sulfate (APS) + ATP => PAPS + ADP (in Transport and metabolism of PAPS)
Next: step 19

Step 3. N-hydroxy-2-acetylaminofluorene + PAPS => 2-acetylaminofluorene-N-sulfate + PAP
Inputs: N-hydroxy-2-acetamidofluorene + PAPS
Outputs: PAP + AAF-N-S
Takes place in: cytosol
Enzyme or catalyst: SULTs active on NH2AAF, sulfotransferase activity (EC 2.8.2)
Where:
  AAF-N-S = 2-acetamidofluorene N-sulfate
  SULTs active on NH2AAF = any of SULT1A1 dimer, SULT1B1 dimer, SULT1C4 dimer
  SULT1B1 dimer = complex of 2 Homologues of SULT1B1
  Homologues of SULT1B1 = any of sult1st7(1-296), sult1st5(1-296), sult1st6(1-296), SULT1B1 (sult1st1), SULT1B1 (sult1st3), SULT1B1 (sult1st2)
PMID: 9852044, 11154739
Follows, from another pathway: adenylyl sulfate (APS) + ATP => PAPS + ADP (in Transport and metabolism of PAPS)
Next: step 19

Step 4. dehydroepiandrosterone (DHEA) + PAPS => DHEA sulfate + PAP
Inputs: DHEA + PAPS
Outputs: PAP + DHEA-SO4
Takes place in: cytosol
Enzyme or catalyst: SULTs active on DHEA, steroid sulfotransferase activity (EC 2.8.2.15)
Where:
  DHEA = dehydroepiandrosterone
  DHEA-SO4 = dehydroepiandrosterone sulfate(1-)
  SULTs active on DHEA = any of SULT1E1 dimer, SULT2A1 dimer, SULT2B1-2 dimer
  SULT1E1 dimer = complex of 2 Homologues of SULT1E1
  Homologues of SULT1E1 = any of sult1st7(1-294), sult1st5(1-294), sult1st6(1-294), SULT1E1 (sult1st1), SULT1E1 (sult1st3), SULT1E1 (sult1st2)
  SULT2A1 dimer = complex of 2 Homologues of SULT2A1
  Homologues of SULT2A1 = any of sult2st2, sult2st3(1-285), sult2st1
  SULT2B1-2 dimer = complex of 2 sult2st3(1-365)
PMID: 11457664, 2268288, 8185618
Follows, from another pathway: adenylyl sulfate (APS) + ATP => PAPS + ADP (in Transport and metabolism of PAPS)
Next: step 19

Step 5. cholesterol + PAPS => cholesterol sulfate + PAP
Inputs: CHOL + PAPS
Outputs: PAP + cholesterol sulfate
Takes place in: cytosol
Enzyme or catalyst: SULT2B1-2 dimer, alcohol sulfotransferase activity (EC 2.8.2.2)
Where:
  CHOL = cholesterol
PMID: 12145317, 12730293, 11416019
Follows, from another pathway: adenylyl sulfate (APS) + ATP => PAPS + ADP (in Transport and metabolism of PAPS)
Next: step 19

Step 6. beta-estradiol + PAPS => beta-estradiol 3-sulfate + PAP
Inputs: PAPS + EST17b
Outputs: PAP + E2-SO4
Takes place in: cytosol
Enzyme or catalyst: SULT1E1 dimer, steroid sulfotransferase activity (EC 2.8.2.15)
Where:
  EST17b = 17beta-estradiol
  E2-SO4 = 17beta-estradiol 3-sulfate
PMID: 7779757
Follows, from another pathway: adenylyl sulfate (APS) + ATP => PAPS + ADP (in Transport and metabolism of PAPS)
Next: step 19

Step 7. IMPAD1 hydrolyses PAP to AMP
Inputs: PAP + H2O
Outputs: AMP + Pi
Takes place in: Golgi lumen
Enzyme or catalyst: IMPAD1:Mg2+, 3'(2'),5'-bisphosphate nucleotidase activity (EC 3.1.3.7)
Inhibited by: Li+
Where:
  IMPAD1:Mg2+ = complex of IMPAD1 (bpnt2), Mg2+
  Li+ = lithium(1+)
PMID: 23479625

Step 8. Phenol can form a sulfate conjugate
Inputs: PhOH + PAPS
Outputs: PAP + Phenyl sulfate
Takes place in: cytosol
Enzyme or catalyst: SULT1A1 dimer, aryl sulfotransferase activity (EC 2.8.2.1)
Where:
  PhOH = phenol
  Phenyl sulfate = phenyl hydrogen sulfate
PMID: 12372849, 9034160
Follows, from another pathway: adenylyl sulfate (APS) + ATP => PAPS + ADP (in Transport and metabolism of PAPS)
Next: step 19

Step 9. SULT1A1 dimer sulfonates NHABP
Inputs: PAPS + NHABP
Outputs: PAP + NHABP-SO4
Takes place in: cytosol
Enzyme or catalyst: SULT1A1 dimer, aryl sulfotransferase activity (EC 2.8.2.1)
Where:
  NHABP = N-hydroxy-4-aminobiphenyl
  NHABP-SO4 = N-hydroxy-4-aminobiphenyl O-sulfate
PMID: 12372849, 9034160, 10503886
Follows, from another pathway: adenylyl sulfate (APS) + ATP => PAPS + ADP (in Transport and metabolism of PAPS)
Next: step 19

Step 10. SULT1A1 dimer sulfonates PARA to PARA-SO4
Inputs: PAPS + APAP
Outputs: PAP + PARA-SO4
Takes place in: cytosol
Enzyme or catalyst: SULT1A1 dimer, aryl sulfotransferase activity (EC 2.8.2.1)
Where:
  APAP = paracetamol [Guide to Pharmacology:5239]
  PARA-SO4 = paracetamol sulfate
PMID: 12372849, 10503886
Follows, from another pathway: adenylyl sulfate (APS) + ATP => PAPS + ADP (in Transport and metabolism of PAPS)
Next: step 19

Step 11. SULT1A3,4 dimers sulfate DA to DAOS
Inputs: DA + PAPS
Outputs: PAP + DAOS
Takes place in: cytosol
Enzyme or catalyst: SULT1A1 dimer, aryl sulfotransferase activity (EC 2.8.2.1)
Where:
  DA = dopaminium(1+)
  DAOS = dopamine 3-O-sulfate
PMID: 6770210, 15358107, 6139755, 14622112
Follows, from another pathway: adenylyl sulfate (APS) + ATP => PAPS + ADP (in Transport and metabolism of PAPS)
Next: step 19

Step 12. taurolithocholate + PAPS => taurolithocholate sulfate + PAP
Inputs: PAPS + taurolithocholate
Outputs: PAP + taurolithocholate sulfate
Takes place in: cytosol
Enzyme or catalyst: SULT2A1 dimer, sulfotransferase activity (EC 2.8.2)
Where:
  taurolithocholate sulfate = taurolithocholic acid sulfate
PMID: 2268288
Follows, from another pathway: adenylyl sulfate (APS) + ATP => PAPS + ADP (in Transport and metabolism of PAPS)
Next: step 19

Step 13. 3,5,3'-triiodothyronine + PAPS => 3,5,3'-triiodothyronine 4-sulfate + PAP
Inputs: PAPS + T3
Outputs: PAP + 3,5,3'-triiodothyronine 4-sulfate
Takes place in: cytosol
Enzyme or catalyst: SULT dimers (T3), aryl sulfotransferase activity (EC 2.8.2.1)
Where:
  T3 = 3,3',5-triiodo-L-thyronine zwitterion
  3,5,3'-triiodothyronine 4-sulfate = 3,3',5-triiodo-L-thyronine sulfate
  SULT dimers (T3) = any of SULT1A1 dimer, SULT1B1 dimer, SULT1E1 dimer, SULT2A1 dimer, SULT4A1 dimer, SULT6B1 dimer
  SULT6B1 dimer = complex of 2 sult6b1
PMID: 12039030, 10199779, 11739018, 11077054, 10512730, 8126143, 9463486
Follows, from another pathway: adenylyl sulfate (APS) + ATP => PAPS + ADP (in Transport and metabolism of PAPS)
Next: step 19

Step 14. 3,3'-diiodothyronine + PAPS => 3,3'-diiodothyronine 4-sulfate + PAP
Inputs: 3,3'-diiodothyronine + PAPS
Outputs: PAP + 3,3'-diiodothyronine 4-sulfate
Takes place in: cytosol
Enzyme or catalyst: SULT dimers (T2), aryl sulfotransferase activity (EC 2.8.2.1)
Where:
  3,3'-diiodothyronine 4-sulfate = 3,3'-diiodo-L-thyronine sulfate
  SULT dimers (T2) = any of SULT1A1 dimer, SULT1B1 dimer, SULT1E1 dimer, SULT2A1 dimer, SULT6B1 dimer
PMID: 10199779, 11739018, 11077054, 10512730, 9463486
Follows, from another pathway: adenylyl sulfate (APS) + ATP => PAPS + ADP (in Transport and metabolism of PAPS)
Next: step 19

Step 15. lithocholate + PAPS => lithocholate sulfate + PAP
Inputs: PAPS + LCA
Outputs: PAP + lithocholate sulfate
Takes place in: cytosol
Enzyme or catalyst: SULT2A1 dimer, sulfotransferase activity (EC 2.8.2)
Where:
  LCA = lithocholate
PMID: 2268288
Follows, from another pathway: adenylyl sulfate (APS) + ATP => PAPS + ADP (in Transport and metabolism of PAPS)
Next: step 19

Step 16. SULTs transfer (SO4)2- group to PREG
Inputs: PAPS + PREG
Outputs: PAP + PREGS
Takes place in: cytosol
Enzyme or catalyst: SULTs active on pregnenolone, steroid sulfotransferase activity (EC 2.8.2.15)
Where:
  PREG = pregnenolone
  PREGS = pregnenolone sulfate
  SULTs active on pregnenolone = any of SULT2B1-2 dimer, SULT1E1 dimer
PMID: 12145317, 11457664
Follows, from another pathway: adenylyl sulfate (APS) + ATP => PAPS + ADP (in Transport and metabolism of PAPS)
Next: step 19

Step 17. SULTs transfer (SO4)2- group to 27HCHOL
Inputs: PAPS [cytosol] + 27HCHOL [endoplasmic reticulum membrane]
Outputs: PAP [cytosol] + 27HCHOL3S [cytosol]
Enzyme or catalyst: SULT2B1-2 dimer [cytosol], alcohol sulfotransferase activity (EC 2.8.2.2)
Where:
  27HCHOL = 26-hydroxycholesterol
  27HCHOL3S = 26-hydroxycholesterol 3-sulfate
PMID: 11416019
Follows, from another pathway: adenylyl sulfate (APS) + ATP => PAPS + ADP (in Transport and metabolism of PAPS)
Next: step 19

Step 18. estrone + PAPS => estrone 3-sulfate + PAP
Inputs: E1 + PAPS
Outputs: PAP + E1S
Takes place in: cytosol
Enzyme or catalyst: SULT1E1,2A1, estrone sulfotransferase activity (EC 2.8.2.4)
Where:
  E1 = estrone
  E1S = estrone 3-sulfate(1-)
  SULT1E1,2A1 = any of SULT1E1 dimer, SULT2A1 dimer
PMID: 7678732, 8185618, 7779757
Follows, from another pathway: adenylyl sulfate (APS) + ATP => PAPS + ADP (in Transport and metabolism of PAPS)
Next: step 19

Step 19. Adenosine 3',5'-bisphosphate (PAP) + H2O => AMP + orthophosphate
Inputs: PAP + H2O
Outputs: Pi + AMP
Takes place in: cytosol
Enzyme or catalyst: A0A0R4IHR0, 3'(2'),5'-bisphosphate nucleotidase activity (EC 3.1.3.7)
PMID: 10224133

Genes (14): A0A0R4IHR0, abhd14b, bpnt2, sult1st1, sult1st2, sult1st3, sult1st5, sult1st6, sult1st7, sult2st1, sult2st2, sult2st3, sult4a1, sult6b1